Chondroitin sulfate biosynthesis in Nematostella vectensis

Class: Glycan metabolism. Proteins placed by automatic annotation (unreviewed entries).

Member: protein xylosyltransferase (EC 2.4.2.26). Genes: NEMVEDRAFT_v1g118618 (A7SHI4)
  L-seryl-[protein] + UDP-alpha-D-xylose = 3-O-(beta-D-xylosyl)-L-seryl-[protein] + UDP + H(+) [RHEA:50192]
